One subsystem of AGORA2 Fusicatenibacter saccharivorans ERR1022307, a genome-scale metabolic model of Fusicatenibacter saccharivorans ERR1022307, version 2.01: 11 reactions and 10 genes.

- N6-(1,2-Dicarboxyethyl)-AMP <=> AMP + Fumarate in the cytosol. adenylsuccinate lyase (EC 4.3.2.2), encoded by ERR1022307.contigs.RAST.CDS.3031.
- (S)-2-[5-Amino-1-(5-phospho-D-ribosyl)imidazole-4-carboxamido]succinate <=> 5-Amino-1-(5-Phospho-D-ribosyl)imidazole-4-carboxamide + Fumarate in the cytosol. adenylosuccinate lyase (EC 4.3.2.2), encoded by ERR1022307.contigs.RAST.CDS.3031.
- 10-Formyltetrahydrofolate + 5-Amino-1-(5-Phospho-D-ribosyl)imidazole-4-carboxamide <=> 5-Formamido-1-(5-phospho-D-ribosyl)imidazole-4-carboxamide + 5,6,7,8-Tetrahydrofolate in the cytosol. Phosphoribosylaminoimidazolecarboxamide Formyltransferase (EC 2.1.2.3), encoded by ERR1022307.contigs.RAST.CDS.3000 and ERR1022307.contigs.RAST.CDS.3000.
- H2O + IMP <=> 5-Formamido-1-(5-phospho-D-ribosyl)imidazole-4-carboxamide in the cytosol. IMP Cyclohydrolase (EC 2.1.2.3, 3.5.4.10), encoded by ERR1022307.contigs.RAST.CDS.3000 and ERR1022307.contigs.RAST.CDS.3000.
- L-glutamine + H2O + 5-Phospho-alpha-D-ribose 1-diphosphate => L-glutamate + Diphosphate + 5-Phospho-beta-D-ribosylamine in the cytosol. Glutamine Phosphoribosyldiphosphate Amidotransferase (EC 2.4.2.14), encoded by ERR1022307.contigs.RAST.CDS.473 or ERR1022307.contigs.RAST.CDS.2636.
- ATP + Glycine + 5-Phospho-beta-D-ribosylamine => ADP + N1-(5-Phospho-D-ribosyl)glycinamide + H+ + phosphate in the cytosol. phosphoribosylglycinamide synthetase (EC 6.3.4.13), encoded by ERR1022307.contigs.RAST.CDS.2932.
- 10-Formyltetrahydrofolate + N1-(5-Phospho-D-ribosyl)glycinamide => N2-Formyl-N1-(5-phospho-D-ribosyl)glycinamide + H+ + 5,6,7,8-Tetrahydrofolate in the cytosol. phosphoribosylglycinamide formyltransferase, irreversible (EC 2.1.2.2), encoded by ERR1022307.contigs.RAST.CDS.2931.
- ATP + N2-Formyl-N1-(5-phospho-D-ribosyl)glycinamide + L-glutamine + H2O => ADP + 2-(Formamido)-N1-(5-phospho-D-ribosyl)acetamidine + L-glutamate + H+ + phosphate in the cytosol. Phosphoribosylformylglycinamidine Synthase (EC 6.3.5.3), encoded by ERR1022307.contigs.RAST.CDS.527 and unknown gene and ERR1022307.contigs.RAST.CDS.527.
- ATP + 2-(Formamido)-N1-(5-phospho-D-ribosyl)acetamidine => ADP + 5-amino-1-(5-phospho-D-ribosyl)imidazole + 2 H+ + phosphate in the cytosol. phosphoribosylaminoimidazole synthase (EC 6.3.3.1), encoded by ERR1022307.contigs.RAST.CDS.2930.
- 5-amino-1-(5-phospho-D-ribosyl)imidazole + ATP + Bicarbonate => 5-amino-1-(5-phospho-D-ribosyl)imidazole-4-carboxylate + ADP + H+ + phosphate in the cytosol. Phosphoribosylaminoimidazole carboxylase (EC 4.1.1.21), encoded by ERR1022307.contigs.RAST.CDS.2929 and unknown gene.
- 5-amino-1-(5-phospho-D-ribosyl)imidazole-4-carboxylate + L-aspartate + ATP => (S)-2-[5-Amino-1-(5-phospho-D-ribosyl)imidazole-4-carboxamido]succinate + ADP + H+ + phosphate in the cytosol. phosphoribosylaminoimidazolesuccinocarboxamide synthase (EC 6.3.2.6), encoded by ERR1022307.contigs.RAST.CDS.1194.

Genes: ERR1022307.contigs.RAST.CDS.3031, ERR1022307.contigs.RAST.CDS.3000, ERR1022307.contigs.RAST.CDS.2929, ERR1022307.contigs.RAST.CDS.2931, ERR1022307.contigs.RAST.CDS.473, ERR1022307.contigs.RAST.CDS.2636, ERR1022307.contigs.RAST.CDS.2932, ERR1022307.contigs.RAST.CDS.2930, ERR1022307.contigs.RAST.CDS.1194, ERR1022307.contigs.RAST.CDS.527

Subsystem: Purine synthesis